RNA biosynthesis > RNA polymerase III-dependent transcription > TFIIIf transcription factor heterodimer > small subunit
Fragaria vesca, MapMan bin assignment (PLAZA 5.0)

Identifier: 15.4.6.1
Parent bin: RNA biosynthesis > RNA polymerase III-dependent transcription > TFIIIf transcription factor heterodimer

Genes assigned to this bin (2):
- FvH4_1g13700
- FvH4_2g10200
